Organism: Amycolatopsis saalfeldensis. Proteins placed by automatic annotation (unreviewed entries).

Member: glucosamine-1-phosphate N-acetyltransferase (EC 2.3.1.157); UDP-N-acetylglucosamine diphosphorylase (EC 2.7.7.23). Genes: glmU (SAMN04489732_101836, A0A1H8RK34)
  alpha-D-glucosamine 1-phosphate + acetyl-CoA = N-acetyl-alpha-D-glucosamine 1-phosphate + CoA + H(+) [RHEA:13725]
  N-acetyl-alpha-D-glucosamine 1-phosphate + UTP + H(+) = UDP-N-acetyl-alpha-D-glucosamine + diphosphate [RHEA:13509]

Pathway: LPS lipid A biosynthesis (bacterial outer membrane biogenesis) in Amycolatopsis saalfeldensis.
